Organism: Pseudoxanthomonas composti. Proteins placed by automatic annotation (unreviewed entries).

Sub-pathway: succinate from succinyl-CoA (ligase route)
Step 1 of 1: succinate--CoA ligase (ADP-forming) (EC 6.2.1.5); succinate--CoA ligase (GDP-forming) (EC 6.2.1.4). Genes: sucC (EPA99_16065, A0A4Q1JS23), sucD (EPA99_16070, A0A4Q1JTZ4)
  succinate + ATP + CoA = succinyl-CoA + ADP + phosphate [RHEA:17661]
  GTP + succinate + CoA = succinyl-CoA + GDP + phosphate [RHEA:22120]

Sub-pathway: fumarate from succinate (eukaryal route)
Step 1 of 1: succinate dehydrogenase (EC 1.3.5.1). Genes: EPA99_03625 (A0A4Q1JWQ1)
  a quinone + succinate = fumarate + a quinol [RHEA:40523]

Sub-pathway: (S)-malate from fumarate
Step 1 of 1: fumarate hydratase (EC 4.2.1.2). Genes: fumC (EPA99_04900, A0A4V1N1D4)
  (S)-malate = fumarate + H2O [RHEA:12460]

Sub-pathway: oxaloacetate from (S)-malate (quinone route)
Step 1 of 1: malate dehydrogenase (quinone) (EC 1.1.5.4). Genes: mqo (EPA99_15245, A0A4Q1JTM7)
  (S)-malate + a quinone = a quinol + oxaloacetate [RHEA:46012]

Sub-pathway: isocitrate from oxaloacetate
Step 1 of 2: citrate synthase (unknown stereospecificity) (EC 2.3.3.16); citrate (Si)-synthase (EC 2.3.3.1). Genes: EPA99_12320 (A0A4Q1JTG8)
  oxaloacetate + acetyl-CoA + H2O = citrate + CoA + H(+) [RHEA:16845]
Step 1 of 2: citrate synthase (unknown stereospecificity) (EC 2.3.3.16); citrate (Si)-synthase (EC 2.3.3.1); 2-methylcitrate synthase (EC 2.3.3.5). Genes: EPA99_11790 (A0A4Q1JUM0)
  oxaloacetate + acetyl-CoA + H2O = citrate + CoA + H(+) [RHEA:16845]
  propanoyl-CoA + oxaloacetate + H2O = (2S,3S)-2-methylcitrate + CoA + H(+) [RHEA:23780]
Step 2 of 2: aconitate hydratase (EC 4.2.1.3). Genes: acnA (EPA99_05340, A0A4Q1JXD8)
  citrate = D-threo-isocitrate [RHEA:10336]
Step 2 of 2: aconitate hydratase (EC 4.2.1.3); 2-methylisocitrate dehydratase (EC 4.2.1.99). Genes: acnB (EPA99_05355, A0A4Q1JXE5)
  citrate = D-threo-isocitrate [RHEA:10336]
  (2S,3R)-3-hydroxybutane-1,2,3-tricarboxylate = 2-methyl-cis-aconitate + H2O [RHEA:17941]

Not placed at a step:
Other members. Genes: EPA99_11805 (A0A4Q1JUV2), sdhD (EPA99_03620, A0A4Q1JWP7), sdhD (EPA99_00005, A0A4V1N1G9)

Pathway: tricarboxylic acid cycle (carbohydrate metabolism) in Pseudoxanthomonas composti.
